FAD biosynthesis in Eudyptes chrysocome

Class: Cofactor biosynthesis. Proteins placed by automatic annotation (unreviewed entries).

Sub-pathway: FAD from FMN
Step 1 of 1: FAD synthase (EC 2.7.7.2). Genes: flad1 (FQV12_0011279, A0A8J4KEI1)
  FMN + ATP + H(+) = FAD + diphosphate [RHEA:17237]
